A KEGG organism pathway
Organism: Bacillus amyloliquefaciens XH7 (Prokaryotes > Bacteria > Bacilli > Bacillus)
The steps and any description are KEGG's general ones. This genome's genes are matched to them by orthology.

Reactions:
- 2-Oxo-3-hydroxy-4-phosphobutanoate <=> O-Phospho-4-hydroxy-L-threonine. O-Phospho-4-hydroxy-L-threonine + 2-Oxoglutarate <=> 2-Oxo-3-hydroxy-4-phosphobutanoate + L-Glutamate (R05085, EC 2.6.1.52). Catalysed by phosphoserine aminotransferase: serC (BAXH7_00987).
- D-Ribose 5-phosphate + D-Glyceraldehyde 3-phosphate + L-Glutamine => Pyridoxal phosphate. D-Ribose 5-phosphate + D-Glyceraldehyde 3-phosphate + L-Glutamine <=> Pyridoxal phosphate + L-Glutamate + 3 H2O + Orthophosphate (R10089, EC 4.3.3.6). Catalysed by pyridoxal 5'-phosphate synthase pdxS subunit: pdxS (BAXH7_00011); pyridoxal 5'-phosphate synthase pdxT subunit: pdxT (BAXH7_00012).
- O-Phospho-4-hydroxy-L-threonine => 4-Hydroxy-L-threonine. O-Phospho-4-hydroxy-L-threonine + H2O <=> 4-Hydroxy-L-threonine + Orthophosphate (R05086, EC 4.2.3.1). Catalysed by threonine synthase: thrC (BAXH7_03330).
- Pyridoxal => Pyridoxal phosphate. ATP + Pyridoxal <=> ADP + Pyridoxal phosphate (R00174, EC 2.7.1.35). Catalysed by pyridoxine kinase: thiD (BAXH7_03937).
- Pyridoxine => Pyridoxine phosphate. ATP + Pyridoxine <=> ADP + Pyridoxine phosphate (R01909, EC 2.7.1.35). Catalysed by pyridoxine kinase: thiD.
- Pyridoxamine => Pyridoxamine phosphate. ATP + Pyridoxamine <=> ADP + Pyridoxamine phosphate (R02493, EC 2.7.1.35). Catalysed by pyridoxine kinase: thiD.

Name of this pathway: Vitamin B6 metabolism - Bacillus amyloliquefaciens XH7
KEGG pathway bxh00750
Class: Metabolism > Metabolism of cofactors and vitamins

Modules complete in this genome:
- Pyridoxal phosphate biosynthesis, R5P + glyceraldehyde-3P + glutamine => pyridoxal-P (M00916)
